Fatty acid degradation - Cobetia amphilecti
KEGG pathway camh00071
Organism: Cobetia amphilecti (Prokaryotes > Bacteria > other Gammaproteobacteria > Cobetia)
Genes are placed on KEGG's reference pathway by orthology. The organism may not use every step.
Class: Metabolism > Lipid metabolism

[beta-Oxidation (module M00087, complete in this genome)]
1) Palmitoyl-CoA => trans-Hexadec-2-enoyl-CoA. Palmitoyl-CoA + FAD <=> trans-Hexadec-2-enoyl-CoA + FADH2 (R01279, EC 1.3.99.-). Catalysed by acyl-CoA dehydrogenase: LCW13_03250.
2) trans-Hexadec-2-enoyl-CoA <=> (S)-3-Hydroxyhexadecanoyl-CoA. (S)-3-Hydroxyhexadecanoyl-CoA <=> trans-Hexadec-2-enoyl-CoA + H2O (R04738, EC 4.2.1.17). Catalysed by 3-hydroxyacyl-CoA dehydrogenase / enoyl-CoA hydratase / 3-hydroxybutyryl-CoA epimerase / enoyl-CoA isomerase: fadB (LCW13_03070).
3) (S)-3-Hydroxyhexadecanoyl-CoA <=> 3-Oxopalmitoyl-CoA. (S)-3-Hydroxyhexadecanoyl-CoA + NAD+ <=> 3-Oxopalmitoyl-CoA + NADH + H+ (R04737, EC 1.1.1.35). Catalysed by 3-hydroxyacyl-CoA dehydrogenase / enoyl-CoA hydratase / 3-hydroxybutyryl-CoA epimerase / enoyl-CoA isomerase: fadB.
4) 3-Oxopalmitoyl-CoA <=> Tetradecanoyl-CoA + Acetyl-CoA. Tetradecanoyl-CoA + Acetyl-CoA <=> CoA + 3-Oxopalmitoyl-CoA (R03991, EC 2.3.1.16). Catalysed by acetyl-CoA acyltransferase: fadA (LCW13_03075).
5) Tetradecanoyl-CoA => trans-Tetradec-2-enoyl-CoA. Tetradecanoyl-CoA + FAD <=> trans-Tetradec-2-enoyl-CoA + FADH2 (R03990, EC 1.3.99.-). Catalysed by acyl-CoA dehydrogenase: LCW13_03250.
6) trans-Tetradec-2-enoyl-CoA <=> (S)-3-Hydroxytetradecanoyl-CoA. (S)-3-Hydroxytetradecanoyl-CoA <=> trans-Tetradec-2-enoyl-CoA + H2O (R04740, EC 4.2.1.17). Catalysed by 3-hydroxyacyl-CoA dehydrogenase / enoyl-CoA hydratase / 3-hydroxybutyryl-CoA epimerase / enoyl-CoA isomerase: fadB.
7) (S)-3-Hydroxytetradecanoyl-CoA <=> 3-Oxotetradecanoyl-CoA. (S)-3-Hydroxytetradecanoyl-CoA + NAD+ <=> 3-Oxotetradecanoyl-CoA + NADH (R04739, EC 1.1.1.35). Catalysed by 3-hydroxyacyl-CoA dehydrogenase / enoyl-CoA hydratase / 3-hydroxybutyryl-CoA epimerase / enoyl-CoA isomerase: fadB.
8) 3-Oxotetradecanoyl-CoA <=> Lauroyl-CoA + Acetyl-CoA. Lauroyl-CoA + Acetyl-CoA <=> CoA + 3-Oxotetradecanoyl-CoA (R03858, EC 2.3.1.16). Catalysed by acetyl-CoA acyltransferase: fadA.
9) Lauroyl-CoA => 2-trans-Dodecenoyl-CoA. Lauroyl-CoA + FAD <=> 2-trans-Dodecenoyl-CoA + FADH2 (R03857, EC 1.3.99.-). Catalysed by acyl-CoA dehydrogenase: LCW13_03250.
10) 2-trans-Dodecenoyl-CoA <=> (S)-3-Hydroxydodecanoyl-CoA. (S)-3-Hydroxydodecanoyl-CoA <=> 2-trans-Dodecenoyl-CoA + H2O (R04170, EC 4.2.1.17). Catalysed by 3-hydroxyacyl-CoA dehydrogenase / enoyl-CoA hydratase / 3-hydroxybutyryl-CoA epimerase / enoyl-CoA isomerase: fadB.
11) (S)-3-Hydroxydodecanoyl-CoA <=> 3-Oxododecanoyl-CoA. (S)-3-Hydroxydodecanoyl-CoA + NAD+ <=> 3-Oxododecanoyl-CoA + NADH + H+ (R04741, EC 1.1.1.35). Catalysed by 3-hydroxyacyl-CoA dehydrogenase / enoyl-CoA hydratase / 3-hydroxybutyryl-CoA epimerase / enoyl-CoA isomerase: fadB.
12) 3-Oxododecanoyl-CoA <=> Decanoyl-CoA + Acetyl-CoA. Decanoyl-CoA + Acetyl-CoA <=> CoA + 3-Oxododecanoyl-CoA (R04742, EC 2.3.1.16). Catalysed by acetyl-CoA acyltransferase: fadA.
13) Decanoyl-CoA => trans-Dec-2-enoyl-CoA. Decanoyl-CoA + FAD <=> trans-Dec-2-enoyl-CoA + FADH2 (R04754, EC 1.3.99.-). Catalysed by acyl-CoA dehydrogenase: LCW13_03250.
14) trans-Dec-2-enoyl-CoA <=> (S)-Hydroxydecanoyl-CoA. (S)-Hydroxydecanoyl-CoA <=> trans-Dec-2-enoyl-CoA + H2O (R04744, EC 4.2.1.17). Catalysed by 3-hydroxyacyl-CoA dehydrogenase / enoyl-CoA hydratase / 3-hydroxybutyryl-CoA epimerase / enoyl-CoA isomerase: fadB.
15) (S)-Hydroxydecanoyl-CoA <=> 3-Oxodecanoyl-CoA. Reaction R04743. No gene is listed for this step.
16) 3-Oxodecanoyl-CoA <=> Octanoyl-CoA + Acetyl-CoA. Octanoyl-CoA + Acetyl-CoA <=> CoA + 3-Oxodecanoyl-CoA (R03778, EC 2.3.1.16). Catalysed by acetyl-CoA acyltransferase: fadA.
17) Octanoyl-CoA => trans-Oct-2-enoyl-CoA. Octanoyl-CoA + FAD <=> trans-Oct-2-enoyl-CoA + FADH2 (R03777, EC 1.3.99.-). Catalysed by acyl-CoA dehydrogenase: LCW13_03250.
18) trans-Oct-2-enoyl-CoA <=> (S)-3-Hydroxyoctanoyl-CoA. (S)-3-Hydroxyoctanoyl-CoA <=> trans-Oct-2-enoyl-CoA + H2O (R04746, EC 4.2.1.17). Catalysed by 3-hydroxyacyl-CoA dehydrogenase / enoyl-CoA hydratase / 3-hydroxybutyryl-CoA epimerase / enoyl-CoA isomerase: fadB.
19) (S)-3-Hydroxyoctanoyl-CoA <=> 3-Oxooctanoyl-CoA. (S)-3-Hydroxyoctanoyl-CoA + NAD+ <=> 3-Oxooctanoyl-CoA + NADH + H+ (R04745, EC 1.1.1.35). Catalysed by 3-hydroxyacyl-CoA dehydrogenase / enoyl-CoA hydratase / 3-hydroxybutyryl-CoA epimerase / enoyl-CoA isomerase: fadB.
20) 3-Oxooctanoyl-CoA <=> Hexanoyl-CoA + Acetyl-CoA. Hexanoyl-CoA + Acetyl-CoA <=> CoA + 3-Oxooctanoyl-CoA (R04747, EC 2.3.1.16). Catalysed by acetyl-CoA acyltransferase: fadA.
21) Hexanoyl-CoA => trans-Hex-2-enoyl-CoA. Hexanoyl-CoA + FAD <=> trans-Hex-2-enoyl-CoA + FADH2 (R04751, EC 1.3.99.-). Catalysed by acyl-CoA dehydrogenase: LCW13_03250.
22) trans-Hex-2-enoyl-CoA <=> (S)-Hydroxyhexanoyl-CoA. (S)-Hydroxyhexanoyl-CoA <=> trans-Hex-2-enoyl-CoA + H2O (R04749, EC 4.2.1.17). Catalysed by 3-hydroxyacyl-CoA dehydrogenase / enoyl-CoA hydratase / 3-hydroxybutyryl-CoA epimerase / enoyl-CoA isomerase: fadB.
23) (S)-Hydroxyhexanoyl-CoA <=> 3-Oxohexanoyl-CoA. (S)-Hydroxyhexanoyl-CoA + NAD+ <=> 3-Oxohexanoyl-CoA + NADH + H+ (R04748, EC 1.1.1.35). Catalysed by 3-hydroxyacyl-CoA dehydrogenase / enoyl-CoA hydratase / 3-hydroxybutyryl-CoA epimerase / enoyl-CoA isomerase: fadB.
24) 3-Oxohexanoyl-CoA <=> Butanoyl-CoA + Acetyl-CoA. Acetyl-CoA + Butanoyl-CoA <=> CoA + 3-Oxohexanoyl-CoA (R01177, EC 2.3.1.16, 2.3.1.9). Catalysed by acetyl-CoA C-acetyltransferase: LCW13_02860, LCW13_00880; acetyl-CoA acyltransferase: fadA.
25) Butanoyl-CoA => Crotonoyl-CoA. Butanoyl-CoA + FAD <=> FADH2 + Crotonoyl-CoA (R01175, EC 1.3.99.-). Catalysed by acyl-CoA dehydrogenase: LCW13_03250.
26) Crotonoyl-CoA <=> (S)-3-Hydroxybutanoyl-CoA. (S)-3-Hydroxybutanoyl-CoA <=> Crotonoyl-CoA + H2O (R03026, EC 4.2.1.17). Catalysed by 3-hydroxyacyl-CoA dehydrogenase / enoyl-CoA hydratase / 3-hydroxybutyryl-CoA epimerase / enoyl-CoA isomerase: fadB.
27) (S)-3-Hydroxybutanoyl-CoA <=> Acetoacetyl-CoA. (S)-3-Hydroxybutanoyl-CoA + NAD+ <=> Acetoacetyl-CoA + NADH + H+ (R01975, EC 1.1.1.35). Catalysed by 3-hydroxyacyl-CoA dehydrogenase / enoyl-CoA hydratase / 3-hydroxybutyryl-CoA epimerase / enoyl-CoA isomerase: fadB.
28) Acetoacetyl-CoA <=> Acetyl-CoA. 2 Acetyl-CoA <=> CoA + Acetoacetyl-CoA (R00238, EC 2.3.1.16, 2.3.1.9). Catalysed by acetyl-CoA C-acetyltransferase: LCW13_02860, LCW13_00880; acetyl-CoA acyltransferase: fadA.

[Further reactions]
- Hexadecanoic acid <=> Palmitoyl-CoA. ATP + Hexadecanoic acid + CoA <=> AMP + Palmitoyl-CoA + Diphosphate (R01280, EC 6.2.1.3). Catalysed by long-chain-fatty-acid---CoA ligase: LCW13_08705, LCW13_02800.
- (S)-3-Hydroxybutanoyl-CoA <=> (R)-3-Hydroxybutanoyl-CoA (R03276, EC 5.1.2.3). Catalysed by 3-hydroxyacyl-CoA dehydrogenase / enoyl-CoA hydratase / 3-hydroxybutyryl-CoA epimerase / enoyl-CoA isomerase: fadB.
- cis,cis-3,6-Dodecadienoyl-CoA <=> trans,cis-Lauro-2,6-dienoyl-CoA (R04756, EC 5.3.3.8). Catalysed by 3-hydroxyacyl-CoA dehydrogenase / enoyl-CoA hydratase / 3-hydroxybutyryl-CoA epimerase / enoyl-CoA isomerase: fadB.
- Primary alcohol <=> Aldehyde. Primary alcohol + NAD+ <=> Aldehyde + NADH + H+ (R00623, EC 1.1.1.1). Catalysed by S-(hydroxymethyl)glutathione dehydrogenase / alcohol dehydrogenase: LCW13_02195; alcohol dehydrogenase, propanol-preferring: adhP (LCW13_02530).
- Aldehyde <=> Fatty acid. Aldehyde + NAD+ + H2O <=> Fatty acid + NADH + H+ (R00631, EC 1.2.1.3). Catalysed by aldehyde dehydrogenase (NAD+): LCW13_07050, LCW13_10295.
- Oxidized rubredoxin => Reduced rubredoxin. 2 Reduced rubredoxin + NAD+ + H+ <=> 2 Oxidized rubredoxin + NADH (R02000, EC 1.18.1.1). Catalysed by rubredoxin---NAD+ reductase: LCW13_17085.

[Modules complete in this genome]
- beta-Oxidation, acyl-CoA synthesis (M00086)
- beta-Oxidation (M00087)
